Organism: Nocardia brasiliensis ATCC 700358. Proteins placed by automatic annotation (unreviewed entries).

Sub-pathway: IMP from 5-formamido-1-(5-phospho-D-ribosyl)imidazole-4-carboxamide
Step 1 of 1: IMP cyclohydrolase (EC 3.5.4.10); phosphoribosylaminoimidazolecarboxamide formyltransferase (EC 2.1.2.3). Genes: purH (O3I_037635, K0F701)
  IMP + H2O = 5-formamido-1-(5-phospho-D-ribosyl)imidazole-4-carboxamide [RHEA:18445]
  (6R)-10-formyltetrahydrofolate + 5-amino-1-(5-phospho-beta-D-ribosyl)imidazole-4-carboxamide = 5-formamido-1-(5-phospho-D-ribosyl)imidazole-4-carboxamide + (6S)-5,6,7,8-tetrahydrofolate [RHEA:22192]

Sub-pathway: N(1)-(5-phospho-D-ribosyl)glycinamide from 5-phospho-alpha-D-ribose 1-diphosphate
Step 1 of 2: amidophosphoribosyltransferase (EC 2.4.2.14). Genes: purF (O3I_003225, K0EH47)
  5-phospho-beta-D-ribosylamine + L-glutamate + diphosphate = 5-phospho-alpha-D-ribose 1-diphosphate + L-glutamine + H2O [RHEA:14905]
Step 2 of 2: phosphoribosylamine--glycine ligase (EC 6.3.4.13). Genes: purD (O3I_003045, K0EMB9)
  5-phospho-beta-D-ribosylamine + glycine + ATP = N(1)-(5-phospho-beta-D-ribosyl)glycinamide + ADP + phosphate + H(+) [RHEA:17453]

Sub-pathway: N(2)-formyl-N(1)-(5-phospho-D-ribosyl)glycinamide from N(1)-(5-phospho-D-ribosyl)glycinamide (10-formyl THF route)
Step 1 of 1: phosphoribosylglycinamide formyltransferase 1 (EC 2.1.2.2). Genes: purN (O3I_037640, K0F7X0)
  N(1)-(5-phospho-beta-D-ribosyl)glycinamide + (6R)-10-formyltetrahydrofolate = N(2)-formyl-N(1)-(5-phospho-beta-D-ribosyl)glycinamide + (6S)-5,6,7,8-tetrahydrofolate + H(+) [RHEA:15053]

Sub-pathway: 5-amino-1-(5-phospho-D-ribosyl)imidazole from N(2)-formyl-N(1)-(5-phospho-D-ribosyl)glycinamide
Step 1 of 2: phosphoribosylformylglycinamidine synthase (EC 6.3.5.3). Genes: purL (O3I_003180, K0ENN1), purS (O3I_003140, K0ESB2)
  N(2)-formyl-N(1)-(5-phospho-beta-D-ribosyl)glycinamide + L-glutamine + ATP + H2O = 2-formamido-N(1)-(5-O-phospho-beta-D-ribosyl)acetamidine + L-glutamate + ADP + phosphate + H(+) [RHEA:17129]
Step 1 of 2: phosphoribosylformylglycinamidine synthase (EC 6.3.5.3); glutaminase (EC 3.5.1.2). Genes: purQ (O3I_003145, K0EME3)
  N(2)-formyl-N(1)-(5-phospho-beta-D-ribosyl)glycinamide + L-glutamine + ATP + H2O = 2-formamido-N(1)-(5-O-phospho-beta-D-ribosyl)acetamidine + L-glutamate + ADP + phosphate + H(+) [RHEA:17129]
  L-glutamine + H2O = L-glutamate + NH4(+) [RHEA:15889]
Step 2 of 2: phosphoribosylformylglycinamidine cyclo-ligase (EC 6.3.3.1). Genes: purM (O3I_003250, K0EH52)
  2-formamido-N(1)-(5-O-phospho-beta-D-ribosyl)acetamidine + ATP = 5-amino-1-(5-phospho-beta-D-ribosyl)imidazole + ADP + phosphate + H(+) [RHEA:23032]

Sub-pathway: 5-amino-1-(5-phospho-D-ribosyl)imidazole-4-carboxylate from 5-amino-1-(5-phospho-D-ribosyl)imidazole (N5-CAIR route)
Step 1 of 2: 5-(carboxyamino)imidazole ribonucleotide synthase (EC 6.3.4.18). Genes: purK (O3I_005840, K0EU07)
  5-amino-1-(5-phospho-beta-D-ribosyl)imidazole + hydrogencarbonate + ATP = 5-carboxyamino-1-(5-phospho-D-ribosyl)imidazole + ADP + phosphate + 2 H(+) [RHEA:19317]
Step 2 of 2: 5-(carboxyamino)imidazole ribonucleotide mutase (EC 5.4.99.18). Genes: purE (O3I_005845, K0ENW0)
  5-carboxyamino-1-(5-phospho-D-ribosyl)imidazole + H(+) = 5-amino-1-(5-phospho-D-ribosyl)imidazole-4-carboxylate [RHEA:13193]

Sub-pathway: 5-amino-1-(5-phospho-D-ribosyl)imidazole-4-carboxamide from 5-amino-1-(5-phospho-D-ribosyl)imidazole-4-carboxylate
Step 1 of 2: phosphoribosylaminoimidazolesuccinocarboxamide synthase (EC 6.3.2.6). Genes: purC (O3I_008675, K0EJX4)
  5-amino-1-(5-phospho-D-ribosyl)imidazole-4-carboxylate + L-aspartate + ATP = (2S)-2-[5-amino-1-(5-phospho-beta-D-ribosyl)imidazole-4-carboxamido]succinate + ADP + phosphate + 2 H(+) [RHEA:22628]
Step 2 of 2: adenylosuccinate lyase (EC 4.3.2.2). Genes: O3I_007920 (K0EPW5), O3I_003065 (K0ES91)
  N(6)-(1,2-dicarboxyethyl)-AMP = fumarate + AMP [RHEA:16853]
  (2S)-2-[5-amino-1-(5-phospho-beta-D-ribosyl)imidazole-4-carboxamido]succinate = 5-amino-1-(5-phospho-beta-D-ribosyl)imidazole-4-carboxamide + fumarate [RHEA:23920]

Sub-pathway: formate from 10-formyl-5,6,7,8-tetrahydrofolate
Step 1 of 1: formyltetrahydrofolate deformylase (EC 3.5.1.10). Genes: purU (O3I_039030, K0F0L5)
  (6R)-10-formyltetrahydrofolate + H2O = (6S)-5,6,7,8-tetrahydrofolate + formate + H(+) [RHEA:19833]

Pathway: IMP biosynthesis via de novo pathway (purine metabolism) in Nocardia brasiliensis ATCC 700358.
